Hopanoid biosynthesis in Heyndrickxia shackletonii

Class: Secondary metabolite biosynthesis. Proteins placed by automatic annotation (unreviewed entries).

Other members. Genes: AN964_14835 (A0A0Q3WZ58)
